Photosynthesis > photorespiration > glycine decarboxylase complex > dihydrolipoyl dehydrogenase component L-protein
Utricularia gibba, MapMan bin assignment (PLAZA 5.0)

Identifier: 1.3.4.3
Parent bin: Photosynthesis > photorespiration > glycine decarboxylase complex

Genes assigned to this bin (2):
- unitig_22.g6349
- unitig_8.g3101
